A KEGG organism pathway
Organism: Phyllobacterium meliloti (Prokaryotes > Bacteria > Alphaproteobacteria > Phyllobacterium)
Derived from the reference map by orthology, which does not show that the pathway is active here.
Only part of this genome's gene assignments is listed here.

[Reaction sequence 1]
1) (S)-Malate <=> Pyruvate + CO2. (S)-Malate + NADP+ <=> Pyruvate + CO2 + NADPH + H+ (R00216, EC 1.1.1.40). Catalysed by malate dehydrogenase (oxaloacetate-decarboxylating)(NADP+): LLE53_003400.
2) Pyruvate => Phosphoenolpyruvate. ATP + Pyruvate + Orthophosphate <=> AMP + Phosphoenolpyruvate + Diphosphate (R00206, EC 2.7.9.1). Catalysed by pyruvate, orthophosphate dikinase: ppdK (LLE53_010255).

[Reaction sequence 2 (genes listed for only part of it)]
1) CO2 + D-Ribulose 1,5-bisphosphate => 3-Phospho-D-glycerate. Reaction R00024.
2) 3-Phospho-D-glycerate => 3-Phospho-D-glyceroyl phosphate. Reaction R01512.
3) 3-Phospho-D-glyceroyl phosphate => D-Glyceraldehyde 3-phosphate. D-Glyceraldehyde 3-phosphate + Orthophosphate + NAD+ <=> 3-Phospho-D-glyceroyl phosphate + NADH + H+ (R01061, EC 1.2.1.12). Catalysed by glyceraldehyde 3-phosphate dehydrogenase (phosphorylating): gap (LLE53_016795).
4) D-Glyceraldehyde 3-phosphate <=> Glycerone phosphate (R01015, EC 5.3.1.1). Catalysed by triosephosphate isomerase (TIM): tpiA (LLE53_006600).
5) D-Glyceraldehyde 3-phosphate + Glycerone phosphate => D-Fructose 1,6-bisphosphate. D-Fructose 1,6-bisphosphate <=> Glycerone phosphate + D-Glyceraldehyde 3-phosphate (R01068, EC 4.1.2.13). Catalysed by fructose-bisphosphate aldolase, class I: LLE53_016805; fructose-bisphosphate aldolase, class II: fba (LLE53_018615).
6) D-Fructose 1,6-bisphosphate => D-Fructose 6-phosphate. D-Fructose 1,6-bisphosphate + H2O <=> D-Fructose 6-phosphate + Orthophosphate (R00762, EC 3.1.3.11). Catalysed by fructose-1,6-bisphosphatase I: LLE53_018630; fructose-1,6-bisphosphatase II / sedoheptulose-1,7-bisphosphatase: glpX (LLE53_005080).
7) D-Fructose 6-phosphate + D-Glyceraldehyde 3-phosphate <=> D-Erythrose 4-phosphate + D-Xylulose 5-phosphate (R01067, EC 2.2.1.1). Catalysed by transketolase: tkt (LLE53_016790), tkt (LLE53_018620).
8) D-Erythrose 4-phosphate + Glycerone phosphate => Sedoheptulose 1,7-bisphosphate. Sedoheptulose 1,7-bisphosphate <=> Glycerone phosphate + D-Erythrose 4-phosphate (R01829, EC 4.1.2.13). Catalysed by fructose-bisphosphate aldolase, class I: LLE53_016805; fructose-bisphosphate aldolase, class II: fba.
9) From the product of step 7: D-Erythrose 4-phosphate + D-Fructose 6-phosphate => Sedoheptulose 7-phosphate + D-Glyceraldehyde 3-phosphate. Sedoheptulose 7-phosphate + D-Glyceraldehyde 3-phosphate <=> D-Erythrose 4-phosphate + D-Fructose 6-phosphate (R08575, EC 2.2.1.2). Catalysed by transaldolase: fsa (LLE53_016160).
10) From the product of step 8: Sedoheptulose 1,7-bisphosphate => Sedoheptulose 7-phosphate. Sedoheptulose 1,7-bisphosphate + H2O <=> Sedoheptulose 7-phosphate + Orthophosphate (R01845, EC 3.1.3.11, 3.1.3.37). Catalysed by fructose-1,6-bisphosphatase II / sedoheptulose-1,7-bisphosphatase: glpX.
11) Sedoheptulose 7-phosphate + D-Glyceraldehyde 3-phosphate <=> D-Ribose 5-phosphate + D-Xylulose 5-phosphate (R01641, EC 2.2.1.1). Catalysed by transketolase: tkt.
12) D-Ribose 5-phosphate <=> D-Ribulose 5-phosphate (R01056, EC 5.3.1.6). Catalysed by ribose 5-phosphate isomerase A: rpiA (LLE53_003330).
13) From the product of step 11: D-Xylulose 5-phosphate => D-Ribulose 5-phosphate. Reaction R01529.
14) D-Ribulose 5-phosphate => D-Ribulose 1,5-bisphosphate. Reaction R01523.

[Further reactions]
  Oxaloacetate => (S)-Malate. (S)-Malate + NAD+ <=> Oxaloacetate + NADH + H+ (R00342, EC 1.1.1.37). Catalysed by malate dehydrogenase: mdh (LLE53_015610).

Name of this pathway: Carbon fixation in photosynthetic organisms - Phyllobacterium meliloti
KEGG pathway pmel00710
Class: Metabolism > Energy metabolism

[Modules complete in this genome]
  CAM (Crassulacean acid metabolism), light (M00169)
